Tetrapisispora_blattae (Yeast-Species-GEMs, models): Reactions with no subsystem (part 11 of 11)
Organism: Henningerozyma blattae
1863 reactions and 353 genes.

- ferrocytochrome c [mitochondrion] + 1.266 H+ [mitochondrion] + 0.25 oxygen [mitochondrion] => ferricytochrome c [mitochondrion] + 0.633 H+ [cytoplasm] + 0.5 H2O [mitochondrion]. ferrocytochrome-c:oxygen oxidoreductase (EC 1.9.3.1), no gene assigned. NOTES: added after Gapfilling;
- 2 ferricytochrome c [mitochondrion] + 1.266 H+ [mitochondrion] + ubiquinol-6 [mitochondrion] => 2 ferrocytochrome c [mitochondrion] + 2.532 H+ [cytoplasm] + ubiquinone-6 [mitochondrion]. ubiquinol:ferricytochrome c reductase (EC 1.10.2.2), no gene assigned. NOTES: added after Gapfilling;
- thiosulfate [extracellular] <=> thiosulfate [cytoplasm]. thiosulfate transport, no gene assigned. NOTES: added after the Biolog update (PR #149); rhea:32807;thiosulfate_S Source
- thiosulfate [cytoplasm] <=> thiosulfate [mitochondrion]. thiosulfate transport, no gene assigned. NOTES: added after Gapfilling (PR #185); MNXR104966
- H+ [extracellular] + 5-dehydro-D-gluconate [extracellular] <=> H+ [cytoplasm] + 5-dehydro-D-gluconate [cytoplasm]. 5-Dehydro-D-gluconate transport via proton symport, no gene assigned. NOTES: added after the Biolog update (PR #149); rhea:28819;5-dehydro-D-gluconate_C Source
- H+ + NADPH + 5-dehydro-D-gluconate => NADP(+) + D-gluconate in the cytoplasm. D-Gluconate:NADP+ 5-oxidoreductase (EC 1.1.1.-, 1.1.1.69), no gene assigned. NOTES: added after the Biolog update (PR #149); rhea:23936;5-dehydro-D-gluconate_C Source
- ATP + D-gluconate => 6-phospho-D-gluconate + ADP + H+ in the cytoplasm. ATP:D-Gluconate 6-phosphotransferase (EC 2.7.1.12), encoded by YDR248C. NOTES: added after new annotation (PR #142)
- H+ [extracellular] + 6-phospho-D-gluconate [extracellular] <=> 6-phospho-D-gluconate [cytoplasm] + H+ [cytoplasm]. 6-Phospho-D-gluconate transport in/out via proton symport, no gene assigned. NOTES: added after the Biolog update (PR #149); seed:rxn05482;6-phospho-D-gluconate_P Source
- 6-phospho-D-gluconate + ADP + H+ => ATP + D-gluconate in the cytoplasm. ATP:D-Gluconate 6-phosphotransferase (EC 2.7.1.12), no gene assigned. NOTES: metabolites observed in metabolomics data (PR #156)
- 6-phospho-D-gluconate => phosphate + D-gluconate in the cytoplasm. 6-phosphogluconate phosphatase (EC 3.1.3.-, 3.1.3.2, 3.1.3.29), no gene assigned. NOTES: metabolites observed in metabolomics data (PR #156)
- H+ [extracellular] + Ala-Asp [extracellular] <=> H+ [cytoplasm] + Ala-Asp [cytoplasm]. ala-L-asp-L transport via proton symport, encoded by PTR2. NOTES: added after the Biolog update (PR #149); seed:rxn12628;Ala-Asp_N Source
- H+ [cytoplasm] + Ala-Asp [cytoplasm] <=> H+ [vacuole] + Ala-Asp [vacuole]. ala-L-asp-L transport via proton symport, no gene assigned. NOTES: added after the Biolog update (PR #149); seed:rxn12628;Ala-Asp_N Source
- H2O + Ala-Asp => L-aspartate + L-alanine in the vacuole. dipeptidase (EC 3.4.13.18), no gene assigned. NOTES: added after the Biolog update (PR #149); rhea:37267;Ala-Asp_N Source
- H+ [vacuole] + L-aspartate [vacuole] => H+ [cytoplasm] + L-aspartate [cytoplasm]. L-aspartate transport, encoded by AVT6.
- H+ [extracellular] + 2',3'-cyclic CMP [extracellular] <=> H+ [cytoplasm] + 2',3'-cyclic CMP [cytoplasm]. 2',3'-Cyclic CMP transport in via proton symport, no gene assigned. NOTES: added after the Biolog update (PR #149); seed:rxn11401;2',3'-cyclic CMP_P Source
- H2O + 2',3'-cyclic CMP => H+ + cytidine 2'-phosphate in the cytoplasm. cyclic phosphodiesterase (EC 3.1.4.37), no gene assigned. NOTES: added after the Biolog update (PR #149); rhea:41956;cytidine 2'-phosphate_P Source
- H+ [extracellular] + methyl alpha-D-glucopyranoside [extracellular] <=> H+ [cytoplasm] + methyl alpha-D-glucopyranoside [cytoplasm]. alpha-Methyl-D-glucoside transport via proton symport, no gene assigned. NOTES: added after the Biolog update (PR #149); seed:rxn12524;methyl alpha-D-glucopyranoside_C Source
- D-tagatose [extracellular] <=> D-tagatose [cytoplasm]. D-tagatose uptake via diffusion, encoded by Tetrapisispora_blattae@Seq_1400 or HXT15 or HXT7 or HXT6 or HXT3 or HXT13 or HXT10 or HXT4 or HXT1 or HXT5 or HXT8 or HXT9 or HXT16 or HXT2 or HXT17 or HXT11. NOTES: added after the Biolog update (PR #149); bigg:TAGAT_Dt;D-tagatose_C Source
- ATP + D-tagatose => ADP + H+ + D-tagatofuranose 6-phosphate in the cytoplasm. ATP:D-tagatose 6-phosphotransferase (EC 2.7.1.101), no gene assigned. NOTES: added after the Biolog update (PR #149); seed:rxn02094;D-tagatose_C Source
- H+ [extracellular] + Ala-Gln [extracellular] <=> H+ [cytoplasm] + Ala-Gln [cytoplasm]. Ala-Gln transport via proton symport, encoded by PTR2. NOTES: added after the Biolog update (PR #149); seed:rxn12568;Ala-Gln_N Source
- H+ [cytoplasm] + Ala-Gln [cytoplasm] <=> H+ [vacuole] + Ala-Gln [vacuole]. Ala-Gln transport via proton symport, no gene assigned. NOTES: added after the Biolog update (PR #149); seed:rxn12568;Ala-Gln_N Source
- H2O + Ala-Gln => L-glutamine + L-alanine in the vacuole. cytosol nonspecific dipeptidase (EC 3.4.13.18), no gene assigned. NOTES: added after the Biolog update (PR #149); rhea:37275;Ala-Gln_N Source
- H2O + alpha-maltotriose => D-glucose + maltose in the extracellular. Maltodextrin glucosidase (maltotriose) (EC 3.2.1.20), no gene assigned. NOTES: added after the Biolog update (PR #149); seed:rxn05746;alpha-maltotriose_C Source
- H2O + turanose <=> D-fructose + D-glucose in the extracellular. alpha-glucosidase (EC 3.2.1.20), no gene assigned. NOTES: added after the Biolog update (PR #149); sabiork:11699;turanose_C Source
- H+ [extracellular] + maltose [extracellular] => H+ [cytoplasm] + maltose [cytoplasm]. maltose transport, encoded by MAL31 or MAL11 or MPH3.
- H+ [extracellular] + Ala-Thr [extracellular] <=> H+ [cytoplasm] + Ala-Thr [cytoplasm]. Ala-Thr transport via proton symport (extracellular to cytosol), encoded by PTR2. NOTES: added after the Biolog update (PR #149); Ala-Thr_N Source
- H+ [cytoplasm] + Ala-Thr [cytoplasm] <=> H+ [vacuole] + Ala-Thr [vacuole]. Ala-Thr transport via proton symport, no gene assigned. NOTES: added after the Biolog update (PR #149); Ala-Thr_N Source
- H2O + Ala-Thr => L-alanine + L-threonine in the vacuole. Cytosol non-specific dipeptidase (EC 3.4.13.18), no gene assigned. NOTES: added after the Biolog update (PR #149); rhea:37299;Ala-Thr_N Source
- H+ [extracellular] + Gly-Asn [extracellular] <=> H+ [cytoplasm] + Gly-Asn [cytoplasm]. Gly-Asn transport via proton symport (extracellular to cytosol), encoded by PTR2. NOTES: added after the Biolog update (PR #149); Gly-Asn_N Source
- H+ [cytoplasm] + Gly-Asn [cytoplasm] <=> H+ [vacuole] + Gly-Asn [vacuole]. Gly-Asn transport via proton symport, no gene assigned. NOTES: added after the Biolog update (PR #149); Gly-Asn_N Source
- H2O + Gly-Asn => L-asparagine + L-glycine in the vacuole. Cytosol non-specific dipeptidase (EC 3.4.13.18), no gene assigned. NOTES: added after the Biolog update (PR #149); rhea:37307;Gly-Asn_N Source
- glycerol 1-phosphate [extracellular] <=> glycerol 1-phosphate [cytoplasm]. glycerol 1-phosphate transport, no gene assigned. NOTES: added after the Biolog update (PR #149); glycerol 1-phosphate_P Source
- H2O + glycerol 1-phosphate => glycerol + phosphate in the cytoplasm. glycerol-1-phosphate phosphohydrolase, encoded by GPP1 or GPP2. NOTES: added after the Biolog update (PR #149); glycerol 1-phosphate_P Source
- H+ [extracellular] + O-phosphonatooxy-D-serine(2-) [extracellular] <=> H+ [cytoplasm] + O-phosphonatooxy-D-serine(2-) [cytoplasm]. D-O-Phosphoserine transport in/out via proton symport, no gene assigned. NOTES: added after the Biolog update (PR #149); seed:rxn05639;O-phosphonatooxy-D-serine(2-)_P Source
- H2O + O-phosphonatooxy-D-serine(2-) <=> phosphate + D-Serine in the cytoplasm. D-O-Phosphoserine phosphohydrolase (EC 3.1.3.3), no gene assigned. NOTES: added after the Biolog update (PR #149); rhea:24873;O-phosphonatooxy-D-serine(2-)_P Source
- H+ [extracellular] + Ala-Glu [extracellular] <=> H+ [cytoplasm] + Ala-Glu [cytoplasm]. L-alanyl-L-glutamate transport in via proton symport, encoded by PTR2. NOTES: added after the Biolog update (PR #149); rhea:35131;Ala-Glu_N Source
- H+ [cytoplasm] + Ala-Glu [cytoplasm] <=> H+ [vacuole] + Ala-Glu [vacuole]. L-alanyl-L-glutamate transport in via proton symport, no gene assigned. NOTES: added after the Biolog update (PR #149); rhea:35131;Ala-Glu_N Source
- H2O + Ala-Glu => L-glutamate + L-alanine in the vacuole. L-alanyl-gamma-L-glutamate peptidase (EC 3.4.13.18), no gene assigned. NOTES: added after the Biolog update (PR #149); rhea:29335;Ala-Glu_N Source
- H+ [vacuole] + L-glutamate [vacuole] => H+ [cytoplasm] + L-glutamate [cytoplasm]. L-glutamate transport, encoded by AVT6.
- H+ [extracellular] + L-cysteate [extracellular] <=> H+ [cytoplasm] + L-cysteate [cytoplasm]. L-Cysteate transport via proton symport, no gene assigned. NOTES: added after the Biolog update (PR #149); seed:rxn12602;L-cysteate_S Source
- H2O + L-cysteate => ammonium + pyruvate + sulphite in the cytoplasm. L-cysteate bisulfite-lyase (deaminating) (EC 4.4.1.25), no gene assigned. NOTES: added after the Biolog update (PR #149); rhea:13441;L-cysteate_S Source
- H+ [extracellular] + 2-hydroxyethane-1-sulfonate [extracellular] <=> H+ [cytoplasm] + 2-hydroxyethane-1-sulfonate [cytoplasm]. 2-Hydroxyethanesulfonate transport via proton symport, no gene assigned. NOTES: added after the Biolog update (PR #149); seed:rxn12535;2-hydroxyethane-1-sulfonate_S Source
- FMNH2 + oxygen + 2-hydroxyethane-1-sulfonate => FMN + glycolaldehyde + H+ + H2O + sulphite in the cytoplasm. FMNH2-dependent alkanesulfonate monooxygenase (EC 1.14.14.5), no gene assigned. NOTES: added after the Biolog update (PR #149); rhea:29715;2-hydroxyethane-1-sulfonate_S Source
- H+ [extracellular] + 3-oxalomalate(3-) [extracellular] <=> H+ [cytoplasm] + 3-oxalomalate(3-) [cytoplasm]. 3-Oxalomalate transport via proton symport, no gene assigned. NOTES: added after the Biolog update (PR #149); seed:rxn12545;3-oxalomalate(3-)_C Source
- H+ [extracellular] + Gly-Gln [extracellular] <=> H+ [cytoplasm] + Gly-Gln [cytoplasm]. Gly-Gln transport via proton symport, encoded by PTR2. NOTES: added after the Biolog update (PR #149); seed:rxn12555;Gly-Gln_N Source
- H+ [cytoplasm] + Gly-Gln [cytoplasm] <=> H+ [vacuole] + Gly-Gln [vacuole]. Gly-Gln transport via proton symport, no gene assigned. NOTES: added after the Biolog update (PR #149); seed:rxn12555;Gly-Gln_N Source
- H2O + Gly-Gln => L-glutamine + L-glycine in the vacuole. Cytosol non-specific dipeptidase (EC 3.4.13.18), no gene assigned. NOTES: added after the Biolog update (PR #149); rhea:37315;Gly-Gln_N Source
- H+ [extracellular] + N(alpha)-acetyl-L-methionine [extracellular] <=> H+ [cytoplasm] + N(alpha)-acetyl-L-methionine [cytoplasm]. N-Acetylmethionine transport via proton symport, no gene assigned. NOTES: added after the Biolog update (PR #149); seed:rxn12570;N(alpha)-acetyl-L-methionine_S Source
- H+ [extracellular] + O(4)-phospho-L-tyrosine [extracellular] <=> H+ [cytoplasm] + O(4)-phospho-L-tyrosine [cytoplasm]. Phosphotyrosine transport via proton symport, no gene assigned. NOTES: added after the Biolog update (PR #149); seed:rxn12580;O(4)-phospho-L-tyrosine_P Source
- H2O + O(4)-phospho-L-tyrosine => L-tyrosine + phosphate in the cytoplasm. acid phosphatase / phosphotransferase, no gene assigned. NOTES: added after the Biolog update (PR #149); rhea:30863;O(4)-phospho-L-tyrosine_P Source
- H+ [extracellular] + Ala-His [extracellular] <=> H+ [cytoplasm] + Ala-His [cytoplasm]. Ala-His transport via proton symport, encoded by PTR2. NOTES: added after the Biolog update (PR #149); seed:rxn12594;Ala-His_N Source
- H+ [cytoplasm] + Ala-His [cytoplasm] <=> H+ [vacuole] + Ala-His [vacuole]. Ala-His transport via proton symport, no gene assigned. NOTES: added after the Biolog update (PR #149); seed:rxn12594;Ala-His_N Source
- H2O + Ala-His => L-histidine + L-alanine in the vacuole. Cytosol non-specific dipeptidase (EC 3.4.13.18), no gene assigned. NOTES: added after the Biolog update (PR #149); rhea:37283;Ala-His_N Source
- thymidine 3'-monophosphate [extracellular] <=> thymidine 3'-monophosphate [cytoplasm]. thymidine 3-monophosphate transport, no gene assigned. NOTES: added after the Biolog update (PR #149); thymidine 3'-monophosphate_P Source
- H2O + thymidine 3'-monophosphate => phosphate + thymidine in the cytoplasm. deoxynucleotide 3'-phosphatase (EC 3.1.3.34), no gene assigned. NOTES: added after the Biolog update (PR #149); rhea:37247;thymidine 3'-monophosphate_P Source
- thymidine 5'-monophosphate [extracellular] <=> thymidine 5'-monophosphate [cytoplasm]. thymidine 5-monophosphate transport, no gene assigned. NOTES: added after the Biolog update (PR #149); thymidine 5'-monophosphate_P Source
- H2O + thymidine 5'-monophosphate => phosphate + thymidine in the cytoplasm. nucleotide-specific phosphatase (thymidine 5'-monophosphate), no gene assigned. NOTES: added after the Biolog update (PR #149); thymidine 5'-monophosphate_P Source
- H+ [extracellular] + Gly-Glu [extracellular] <=> H+ [cytoplasm] + Gly-Glu [cytoplasm]. Gly-Glu transport via proton symport (extracellular to cytosol), encoded by PTR2. NOTES: added after the Biolog update (PR #149); Gly-Glu_N Source
- H+ [cytoplasm] + Gly-Glu [cytoplasm] <=> H+ [vacuole] + Gly-Glu [vacuole]. Gly-Glu transport via proton symport (cytosol to vacuole), no gene assigned. NOTES: added after the Biolog update (PR #149); Gly-Glu_N Source
- H2O + Gly-Glu => L-glutamate + L-glycine in the vacuole. cytosol nonspecific dipeptidase (EC 3.4.13.18), no gene assigned. NOTES: added after the Biolog update (PR #149); rhea:36463;Gly-Glu_N Source
- 2',3'-cyclic GMP [extracellular] <=> 2',3'-cyclic GMP [cytoplasm]. 23cGMP transport via diffusion (extracellular to periplasm), no gene assigned. NOTES: added after the Biolog update (PR #149); seed:rxn07927;2',3'-cyclic GMP_P Source
- H2O + 2',3'-cyclic GMP => H+ + guanosine 2'-monophosphate in the cytoplasm. cyclic phosphodiesterase (EC 3.1.4.37), no gene assigned. NOTES: added after the Biolog update (PR #149); rhea:37211;guanosine 2'-monophosphate_P Source
- H+ [extracellular] + 2-phospho-D-glyceric acid [extracellular] <=> 2-phospho-D-glyceric acid [cytoplasm] + H+ [cytoplasm]. D-Glycerate 2-phosphate transport in/out via proton symport, no gene assigned. NOTES: added after the Biolog update (PR #149); seed:rxn05474;2-phospho-D-glyceric acid_P Source
- H+ [extracellular] + 3-phosphonato-D-glycerate(3-) [extracellular] <=> 3-phosphonato-D-glycerate(3-) [cytoplasm] + H+ [cytoplasm]. 3-Phospho-D-glycerate transport in/out via proton symport, no gene assigned. NOTES: added after the Biolog update (PR #149); seed:rxn05479;3-phosphonato-D-glycerate(3-)_P Source
- D-glucose 1-phosphate [extracellular] <=> D-glucose 1-phosphate [cytoplasm]. D-glucose 1-phosphate transport via diffusion, no gene assigned. NOTES: added after the Biolog update (PR #149); seed:rxn08545;D-glucose 1-phosphate_P Source
- carbamoyl phosphate [extracellular] <=> carbamoyl phosphate [cytoplasm]. carbamoyl phosphate nuclear transport via diffusion, no gene assigned. NOTES: added after the Biolog update (PR #149); seed:rxn09823;carbamoyl phosphate_P Source
- H+ [extracellular] + Met-Ala [extracellular] <=> H+ [cytoplasm] + Met-Ala [cytoplasm]. Met-Ala transport via proton symport (extracellular to cytosol), encoded by PTR2. NOTES: added after the Biolog update (PR #149); Met-Ala_N Source
- H+ [cytoplasm] + Met-Ala [cytoplasm] <=> H+ [vacuole] + Met-Ala [vacuole]. Met-Ala transport via proton symport (cytosol to vacuole), no gene assigned. NOTES: added after the Biolog update (PR #149); Met-Ala_N Source
- H+ [extracellular] + 3-phospho-serine [extracellular] <=> 3-phospho-serine [cytoplasm] + H+ [cytoplasm]. O-Phospho-L-serine transport in via proton symport, no gene assigned. NOTES: added after the Biolog update (PR #149); seed:rxn05640;3-phospho-serine_P Source
- D-mannose 6-phosphate [extracellular] <=> D-mannose 6-phosphate [cytoplasm]. Mannose 6-phosphate transport via diffusion (extracellular to periplasm), no gene assigned. NOTES: added after the Biolog update (PR #149); seed:rxn08880;D-mannose 6-phosphate_P Source
- H+ [extracellular] + O-phosphoethanolamine [extracellular] <=> H+ [cytoplasm] + O-phosphoethanolamine [cytoplasm]. O-Phosphoryl-Ethanolamine transport in via proton symport, encoded by DNF2. NOTES: added after the Biolog update (PR #149); seed:rxn05716;O-phosphoethanolamine_P Source
- H+ [cytoplasm] + O-phosphoethanolamine [cytoplasm] <=> H+ [endoplasmic reticulum] + O-phosphoethanolamine [endoplasmic reticulum]. O-phosphoethanolamine transport, no gene assigned. NOTES: added after Gapfilling (PR #185); MNXR135002
- H+ [extracellular] + D-mannose 1-phosphate [extracellular] <=> D-mannose 1-phosphate [cytoplasm] + H+ [cytoplasm]. MAN1P transport in/out via proton symport, no gene assigned. NOTES: added after the Biolog update (PR #149); seed:rxn05609;D-mannose 1-phosphate_P Source
- 2 H+ [extracellular] + diphosphate [extracellular] <=> diphosphate [cytoplasm] + 2 H+ [cytoplasm]. Pyrophosphate transport in via proton symport, no gene assigned. NOTES: added after the Biolog update (PR #149); seed:rxn11395;diphosphate_P Source
- choline phosphate [extracellular] <=> choline phosphate [cytoplasm]. Choline phosphate intracellular transport, no gene assigned. NOTES: added after the Biolog update (PR #149); bigg:CHOLPtg;choline phosphate_P Source
- H+ [extracellular] + AMP [extracellular] <=> AMP [cytoplasm] + H+ [cytoplasm]. AMP transport in/out via proton symport, no gene assigned. NOTES: added after the Biolog update (PR #149); seed:rxn05497;AMP_P Source
- 2',3'-cyclic AMP [extracellular] <=> 2',3'-cyclic AMP [cytoplasm]. 23cAMP transport via diffusion (extracellular to periplasm), no gene assigned. NOTES: added after the Biolog update (PR #149); seed:rxn07925;2',3'-cyclic AMP_P Source
- 2',3'-cyclic AMP + H+ + H2O => adenosine 2'-phosphate in the cytoplasm. ADP-ribose 2,3-cyclic phosphodiesterase (EC 3.1.4.37), encoded by CPD1.
- H+ [extracellular] + adenosine 2'-phosphate [extracellular] <=> adenosine 2'-phosphate [cytoplasm] + H+ [cytoplasm]. Adenosine- 2'-Monophosphate transport in via proton symport, no gene assigned. NOTES: added after the Biolog update (PR #149); seed:rxn05721;CMP_P Source
- adenosine 2'-phosphate + H2O => adenosine + phosphate in the cytoplasm. alkaline phosphatase (EC 3.1.3.-), no gene assigned. NOTES: added after the Biolog update (PR #149); rhea:37343;adenosine 2'-phosphate_P Source
- H+ [extracellular] + CMP [extracellular] <=> CMP [cytoplasm] + H+ [cytoplasm]. CMP transport in/out via proton symport, no gene assigned. NOTES: added after the Biolog update (PR #149); seed:rxn05525;CMP_P Source
- D-Glucosamine [extracellular] <=> D-Glucosamine [cytoplasm]. D-glucosamine transport via diffusion (extracellular to periplasm), no gene assigned. NOTES: added after the Biolog update (PR #149); seed:rxn08593;D-Glucosamine_C Source
- ATP + D-Glucosamine => ADP + alpha-D-glucosamine 6-phosphate + H+ in the cytoplasm. ATP:D-glucosamine 6-phosphotransferase (EC 2.7.1.1), encoded by YLR446W. NOTES: added after new annotation (PR #142)
- 2-deoxy-D-ribose [extracellular] <=> 2-deoxy-D-ribose [cytoplasm]. 2-deoxy-D-ribose transport, encoded by Tetrapisispora_blattae@Seq_1400 or HXT7 or HXT4. NOTES: added after the Biolog update (PR #149); 2-deoxy-D-ribose_C Source
- H+ [extracellular] + L-citrulline [extracellular] <=> H+ [cytoplasm] + L-citrulline [cytoplasm]. L-Citrulline transport in via proton symport, encoded by GAP1. NOTES: added after the Biolog update (PR #149); seed:rxn05674;L-citrulline_N Source
- glycerone [extracellular] <=> glycerone [cytoplasm]. Dihydroxyacetone transport via facilitated diffusion, no gene assigned. NOTES: added after the Biolog update (PR #149); seed:rxn05532;glycerone_C Source
- H+ [extracellular] + Ala-Leu [extracellular] <=> H+ [cytoplasm] + Ala-Leu [cytoplasm]. Ala-Leu transport via proton symport (extracellular to cytosol), encoded by PTR2. NOTES: added after the Biolog update (PR #149); Ala-Leu_N Source
- H+ [cytoplasm] + Ala-Leu [cytoplasm] <=> H+ [vacuole] + Ala-Leu [vacuole]. Ala-Leu transport via proton symport (cytosol to vacuole), no gene assigned. NOTES: added after the Biolog update (PR #149); Ala-Leu_N Source
- H+ [extracellular] + Ala-Gly [extracellular] <=> H+ [cytoplasm] + Ala-Gly [cytoplasm]. L-alanylglycine transport via proton antiport, encoded by PTR2. NOTES: added after the Biolog update (PR #149); seed:rxn12625;Ala-Gly_N Source
- H+ [cytoplasm] + Ala-Gly [cytoplasm] <=> H+ [vacuole] + Ala-Gly [vacuole]. L-alanylglycine transport via proton antiport, no gene assigned. NOTES: added after the Biolog update (PR #149); seed:rxn12625;Ala-Gly_N Source
- N-acetyl-L-glutamate [extracellular] <=> N-acetyl-L-glutamate [cytoplasm]. N-acetyl-L-glutamate transport, no gene assigned. NOTES: added after the Biolog update (PR #149); N-acetyl-L-glutamate_N Source
- N-acetyl-L-glutamate [cytoplasm] <=> N-acetyl-L-glutamate [mitochondrion]. N-acetyl-L-glutamate transport, no gene assigned. NOTES: added after the Biolog update (PR #149); N-acetyl-L-glutamate_N Source
- H+ [extracellular] + lipoamide [extracellular] <=> H+ [cytoplasm] + lipoamide [cytoplasm]. Lipoamide transport via proton symport, no gene assigned. NOTES: added after the Biolog update (PR #149); seed:rxn12577;lipoamide_S Source
- L-Methionine S-oxide [extracellular] <=> L-Methionine S-oxide [cytoplasm]. L-methionine S-oxide transport via diffusion (extracellular), no gene assigned. NOTES: added after the Biolog update (PR #149); seed:rxn08915;L-Methionine S-oxide_S Source
- hydrogen sulfide + 2 oxygen => H+ + sulphate in the cytoplasm. Hydrogen sulfide oxidation, no gene assigned. NOTES: added after the Biolog update (PR #149); general sulfur metabolism_S Source
- 3-(4-hydroxyphenyl)pyruvate + oxygen => CO2 + homogentisate in the cytoplasm. 4-Hydroxyphenylpyruvate:oxygen oxidoreductase (hydroxylating,decarboxylating) (EC 1.13.11.27), no gene assigned. NOTES: added after the Biolog update (PR #149); rhea:16189;L-tyrosine_N Source
- oxygen + homogentisate => H+ + 4-maleylacetoacetate in the cytoplasm. Homogentisate:oxygen 1,2-oxidoreductase (decyclizing) (EC 1.13.11.5), no gene assigned. NOTES: added after the Biolog update (PR #149); rhea:15449;L-tyrosine_N Source
- 4-maleylacetoacetate => 4-fumarylacetoacetate in the cytoplasm. 4-Maleylacetoacetate cis-trans-isomerase (EC 5.2.1.2), no gene assigned. NOTES: added after the Biolog update (PR #149); rhea:14817;L-tyrosine_N Source
- H2O + 4-fumarylacetoacetate => fumarate + H+ + acetoacetate in the cytoplasm. 4-fumarylacetoacetate fumarylhydrolase (EC 3.7.1.2), no gene assigned. NOTES: added after the Biolog update (PR #149); rhea:10244;L-tyrosine_N Source
- ATP + CoA + acetoacetate => acetoacetyl-CoA + AMP + diphosphate in the cytoplasm. Acetoacetate:CoA ligase (AMP-forming) (EC 6.2.1.16), no gene assigned. NOTES: added after the Biolog update (PR #149); rhea:16117;acetoacetate_C Source
- acetoacetate [extracellular] <=> acetoacetate [cytoplasm]. Acetoacetate transport via diffusion, encoded by AQR1. NOTES: added after the Biolog update (PR #149); rhea:29751;acetoacetate_C Source
- H+ + phenylacetic acid => 4-hydroxyphenyl acetate in the cytoplasm. R06790, no gene assigned. NOTES: metabolites observed in metabolomics data (PR #156)
- 3-methyl-2-oxobutanoate => 3-hydroxy-3-methyl-2-oxobutanoate in the cytoplasm. Dihydroxy-acid dehydratase, mitochondrial, no gene assigned. NOTES: metabolites observed in metabolomics data (PR #156)
- NADPH + 2-acetyllactic acid => H+ + NADP(+) + 3-hydroxy-3-methyl-2-oxobutanoate in the cytoplasm. Ketol-acid reductoisomerase, mitochondrial, no gene assigned. NOTES: metabolites observed in metabolomics data (PR #156)
- H2O + stachyose => D-galactose + raffinose in the cytoplasm. a-galactosidase (stachyose) (EC 3.2.1.22), no gene assigned. NOTES: metabolites observed in metabolomics data (PR #156)
- D-galactose [cytoplasm] <=> D-galactose [vacuole]. Probable metabolite transport protein YBR241C, encoded by YBR241C. NOTES: added after new annotation (PR #142)
- sucrose + stachyose => 2 raffinose in the cytoplasm. stachyose synthase (EC 2.4.1.-), no gene assigned. NOTES: metabolites observed in metabolomics data (PR #156)
- H+ [extracellular] + Ca(2+) [extracellular] <=> H+ [cytoplasm] + Ca(2+) [cytoplasm]. Ca(2+) transport, encoded by SMF1. NOTES:added for BiomassUpdate (PR #174)
- H2O [vacuole] + Ca(2+) [cytoplasm] + ATP [vacuole] => H+ [vacuole] + phosphate [vacuole] + Ca(2+) [vacuole] + ADP [vacuole]. Calcium-transporting ATPase 2 (EC 3.6.3.8) (Vacuolar Ca(2+)-ATPase), encoded by PMC1. NOTES: added after new annotation (PR #142)
- H2O [Golgi] + Ca(2+) [cytoplasm] + ATP [Golgi] => H+ [Golgi] + phosphate [Golgi] + Ca(2+) [Golgi] + ADP [Golgi]. Calcium-transporting ATPase 2 (EC 3.6.3.8) (Golgi Ca(2+)-ATPase), encoded by PMR1. NOTES: added after new annotation (PR #142)
- H+ [extracellular] + Cu2(+) [extracellular] <=> H+ [cytoplasm] + Cu2(+) [cytoplasm]. Cu2(+) transport, encoded by SMF1. NOTES:added for BiomassUpdate (PR #174)
- ATP [cytoplasm] + H2O [cytoplasm] + Cu2(+) [cytoplasm] => ADP [cytoplasm] + H+ [cytoplasm] + phosphate [cytoplasm] + Cu2(+) [Golgi]. Copper-transporting ATPase (EC 3.6.3.54) (Cu(2+)-ATPase), encoded by CCC2. NOTES: added after new annotation (PR #142)
- H+ [extracellular] + Mn(2+) [extracellular] <=> H+ [cytoplasm] + Mn(2+) [cytoplasm]. Mn(2+) transport, encoded by HIP1. NOTES:added for BiomassUpdate (PR #174)
- ATP [cytoplasm] + H2O [cytoplasm] + Mn(2+) [cytoplasm] <=> ADP [cytoplasm] + H+ [cytoplasm] + phosphate [cytoplasm] + Mn(2+) [endoplasmic reticulum]. Manganese-transporting ATPase 1 (EC 3.6.3.-), encoded by SPF1. NOTES: added after new annotation (PR #142)
- H+ [extracellular] + Zn(2+) [extracellular] <=> H+ [cytoplasm] + Zn(2+) [cytoplasm]. Zn(2+) transport, encoded by ZRT1 or ZRT2. NOTES:added for BiomassUpdate (PR #174)
- Zn(2+) [cytoplasm] <=> Zn(2+) [endoplasmic reticulum]. Zinc transporter YKE4, encoded by YKE4. NOTES: added after new annotation (PR #142)
- H+ [extracellular] + Mg(2+) [extracellular] <=> H+ [cytoplasm] + Mg(2+) [cytoplasm]. Mg(2+) transport, encoded by HIP1 or ALR1. NOTES:added for BiomassUpdate (PR #174)
- Mg(2+) [cytoplasm] <=> Mg(2+) [mitochondrion]. Magnesium transporter MRS2, mitochondrial (RNA-splicing protein MRS2), encoded by MRS2 or MFM1. NOTES: added after new annotation (PR #142)
- 3-(4-hydroxyphenyl)pyruvate [cytoplasm] + H+ [cytoplasm] <=> 3-(4-hydroxyphenyl)pyruvate [peroxisome] + H+ [peroxisome]. 3-(4-hydroxyphenyl)pyruvate transport, no gene assigned. NOTES: added after Gapfilling (PR #185); MNXR94845
- farnesyl diphosphate [cytoplasm] <=> farnesyl diphosphate [lipid particle]. farnesyl diphosphate transport, no gene assigned. NOTES: added after Gapfilling (PR #185); MNXR99646
- phosphate [cytoplasm] <=> phosphate [Golgi]. phosphate transport, no gene assigned. NOTES: added after Gapfilling (PR #185); MNXR102871
- UDP [cytoplasm] <=> UDP [Golgi]. UDP transport, no gene assigned. NOTES: added after Gapfilling (PR #185); MNXR105076
- UDP [cytoplasm] <=> UDP [nucleus]. UDP transport, no gene assigned. NOTES: added after Gapfilling (PR #185); MNXR105076
- (R)-acetoin [cytoplasm] + H+ [cytoplasm] <=> H+ [nucleus] + (R)-acetoin [nucleus]. (R)-acetoin transport, no gene assigned. NOTES: added after Gapfilling (PR #185); MNXR95426
- NAD [nucleus] + (R)-acetoin [nucleus] <=> H+ [cytoplasm] + diacetyl [nucleus] + NADH [nucleus]. Probable diacetyl reductase [(R)-acetoin forming] 2 (EC 1.1.1.303), encoded by BDH2. NOTES: added after new annotation (PR #142)
- ATP [cytoplasm] + ADP [vacuole] <=> ADP [cytoplasm] + ATP [vacuole]. ATP transport (EC 2.7.4.6), no gene assigned. NOTES: added after Gapfilling (PR #185); MNXR96123
- hydrogen sulfide [cytoplasm] <=> hydrogen sulfide [mitochondrion]. hydrogen sulfide transport, no gene assigned. NOTES: added after Gapfilling (PR #185); MNXR100494
- ATP [cytoplasm] + ADP [endoplasmic reticulum membrane] <=> ADP [cytoplasm] + ATP [endoplasmic reticulum membrane]. ATP transport (EC 2.7.4.6), no gene assigned. NOTES: added after Gapfilling (PR #185); MNXR96123
- UDP-D-glucose [cytoplasm] <=> UDP-D-glucose [endoplasmic reticulum]. UDP-D-glucose transport, no gene assigned. NOTES: added after Gapfilling (PR #185); MNXR105071
- UDP-N-acetyl-alpha-D-glucosamine [cytoplasm] <=> UDP-N-acetyl-alpha-D-glucosamine [Golgi]. UDP-N-acetyl-alpha-D-glucosamine transport, no gene assigned. NOTES: added after Gapfilling (PR #185); MNXR105021
- (3S)-hydroxybutanoyl-CoA <=> H2O + (2E)-2-methylpropenoyl-CoA in the cytoplasm. (S)-3-Hydroxyisobutyryl-CoA hydro-lyase (EC 4.2.1.17), encoded by EHD3.
- 2 H+ + H2O + urea <=> 2 ammonium + CO2 in the cytoplasm. Urea amidohydrolase (EC 3.5.1.5), no gene assigned.
- H2O + NAD + all-trans-retinal => 2 H+ + NADH + all-trans-retinoate in the cytoplasm. retinal:D+ oxidoreductase (EC 1.2.1.36), encoded by I2GZS9_TETBL.
- H2O + 4-carboxylatomethylenebut-2-en-4-olide => H+ + maleylacetate in the cytoplasm. 4-Carboxymethylenebut-2-en-4-olide lactonohydrolase (EC 3.1.1.45), no gene assigned.
- H2O + trans-4-carboxymethylenebut-2-en-4-olide => H+ + maleylacetate in the cytoplasm. 4-carboxymethylenebut-2-en-4-olide lactonohydrolase (EC 3.1.1.45), no gene assigned.
- ATP [cytoplasm] + glutathione [extracellular] + H2O [cytoplasm] => ADP [cytoplasm] + glutathione [cytoplasm] + H+ [cytoplasm] + phosphate [cytoplasm]. MNXR100447, encoded by STE6.
- ATP [cytoplasm] + glutathione [cytoplasm] + H2O [cytoplasm] => ADP [cytoplasm] + glutathione [vacuole] + H+ [cytoplasm] + phosphate [cytoplasm]. reduced glutathione via ABC system, encoded by YCF1.
- glutathione [cytoplasm] <=> glutathione [vacuole]. glutathione transport, encoded by YCF1 or BPT1.
- glutathione => L-cysteinylglycine + 5-oxo-L-proline in the cytoplasm. Glutathione-specific gamma-glutamylcyclotransferase (Gamma-GCG) (EC 4.3.2.-), encoded by GCG1. NOTES: added after new annotation (PR #142)
- H+ [cytoplasm] + L-cysteinylglycine [cytoplasm] <=> H+ [mitochondrion] + L-cysteinylglycine [mitochondrion]. L-cysteinylglycine transport, no gene assigned. NOTES: added after Gapfilling (PR #185); MNXR97002
- ATP + 2 H2O + 5-oxo-L-proline => ADP + H+ + L-glutamate + phosphate in the cytoplasm. 5-oxo-L-proline amidohydrolase (ATP-hydrolysing) (EC 3.5.2.9), encoded by OXP1. NOTES: added after new annotation (PR #142)
- glutathione + RX <=> HX + R-S-glutathione in the cytoplasm. Glutathione S-transferase 1 (EC 2.5.1.18) (GST-I), encoded by GTO3 or ECM4. NOTES: added after new annotation (PR #142)
- 2 glutathione + dehydroascorbate <=> glutathione disulfide + ascorbate in the cytoplasm. glutathione:dehydroascorbate oxidoreductase (EC 2.5.1.18, 1.8.5.1), encoded by ECM4. NOTES: added after new annotation (PR #142)
- glutathione [cytoplasm] <=> glutathione [endoplasmic reticulum]. glutathione transport, no gene assigned. NOTES: added after Gapfilling (PR #185); MNXR100449
- ATP [cytoplasm] + H2O [cytoplasm] + L-cysteine [extracellular] => ADP [cytoplasm] + H+ [cytoplasm] + L-cysteine [cytoplasm] + phosphate [cytoplasm]. MNXR97026 (EC 3.6.3.21), encoded by STE6.
- H+ + NADPH + oxygen + acetone => H2O + NADP(+) + methyl acetate in the cytoplasm. acetone,DPH:oxygen oxidoreductase (methyl acetate-forming) (EC 1.14.13.226), no gene assigned.
- H+ + NADH + phylloquinone <=> NAD + phylloquinol in the cytoplasm. DH:phylloquinone oxidoreductase (EC 1.6.5.2), encoded by I2H2W0_TETBL or Tetrapisispora_blattae@Seq_1244.
- 2-(carboxymethyl)-5-oxo-2,5-dihydro-2-furoate => H+ + 3-carboxy-cis,cis-muconate in the cytoplasm. 2-Carboxy-2,5-dihydro-5-oxofuran-2-acetate lyase (decyclizing) (EC 5.5.1.2), no gene assigned.
- H2O + NAD + 9-cis-retinal <=> 2 H+ + NADH + 9-cis-retinoate in the cytoplasm. retinal:D+ oxidoreductase (EC 1.2.1.36), encoded by I2GZS9_TETBL.
- (S)-dihydroorotate [cytoplasm] + ubiquinone-6 [mitochondrion] => orotate [cytoplasm] + ubiquinol-6 [mitochondrion]. "dihydroorotate dehydrogenase, type 2" (EC 1.3.5.2), encoded by I2H5T2_TETBL. kegg_draft;biocyc_draft;
- ADP [mitochondrion] + 3 H+ [cytoplasm] + phosphate [mitochondrion] => ATP [mitochondrion] + 2 H+ [mitochondrion] + H2O [mitochondrion]. ATP synthase (EC 3.6.3.14), no gene assigned. NOTES: added after Gapfilling;
- ATP + PRPP => diphosphate + 5-phosphoribosyl-ATP in the cytoplasm. ATP phosphoribosyltransferase (EC 2.4.2.17), no gene assigned. NOTES: added after Gapfilling;
- H2O + 5-phosphoribosyl-ATP => diphosphate + H+ + 1-(5-phosphoribosyl)-5'-AMP in the cytoplasm. phosphoribosyl-ATP pyrophosphatase (EC 1.1.1.23, 3.5.4.19, 3.6.1.31), no gene assigned. NOTES: added after Gapfilling;
- H2O + 1-(5-phosphoribosyl)-5'-AMP => 1-(5-phospho-D-ribosyl)-5-[(5-phospho-D-ribosylamino)methylideneamino]imidazole-4-carboxamide in the cytoplasm. phosphoribosyl-AMP cyclohydrolase (EC 1.1.1.23, 3.5.4.19, 3.6.1.31), no gene assigned. NOTES: added after Gapfilling;
- H2O [cytoplasm] + spermidine [cytoplasm] + ubiquinone-6 [mitochondrion] => 4-aminobutanal [cytoplasm] + trimethylenediamine [cytoplasm] + ubiquinol-6 [mitochondrion]. deoxyhypusine synthase, cytosolic/mitochondrial (EC 2.5.1.46), encoded by DYS1.
- 4-aminobutanal [cytoplasm] <=> 4-aminobutanal [mitochondrion]. 4-aminobutanal transport, no gene assigned.
- 4-aminobutanal + H2O + NAD => gamma-aminobutyrate + 2 H+ + NADH in the cytoplasm. 4-aminobutanal:NAD+ 1-oxidoreductase; 4-aminobutyraldehyde:NAD+ oxidoreductase (EC 1.2.1.3), encoded by HFD1. NOTES: added after new annotation (PR #142)
- putrescine [cytoplasm] => putrescine [extracellular]. putrescine excretion, encoded by TPO5. Closed in the default model.
- H+ [cytoplasm] + putrescine [extracellular] <=> H+ [extracellular] + putrescine [cytoplasm]. putrescine transport, encoded by TPO1 or TPO4.
- H+ [vacuole] + putrescine [cytoplasm] <=> H+ [cytoplasm] + putrescine [vacuole]. putrescine transport, encoded by TPO1 or TPO4.
- spermidine [cytoplasm] => spermidine [extracellular]. spermidine excretion, encoded by TPO5. Closed in the default model.
- H+ [cytoplasm] + spermidine [extracellular] <=> H+ [extracellular] + spermidine [cytoplasm]. spermidine transport, encoded by AGP2 or GAP1 or TPO1 or TPO4 or SAM3.
- H+ [vacuole] + spermidine [cytoplasm] <=> H+ [cytoplasm] + spermidine [vacuole]. spermidine transport, encoded by TPO1 or TPO4.
- ATP + pyridoxamine => ADP + H+ + pyridoxamine 5'-phosphate in the cytoplasm. pyridoxamine kinase, no gene assigned.
- H2O + pyridoxamine 5'-phosphate => phosphate + pyridoxamine in the cytoplasm. pyridoxamine phosphatase, no gene assigned.
- H2O + trans-2,cis-9-octadecadienoyl-CoA => CoA + H+ + (9Z,12Z)-octadecadienoate in the cytoplasm. palmitoyl-CoA hydrolase (EC 3.1.2.-, 3.1.2.2), no gene assigned. NOTES: metabolites observed in metabolomics data (PR #156)
- ATP + CoA + (9Z,12Z)-octadecadienoate => AMP + diphosphate + trans-2,cis-9-octadecadienoyl-CoA in the cytoplasm. long-chain-fatty-acid---CoA ligase (EC 6.2.1.3), no gene assigned. NOTES: metabolites observed in metabolomics data (PR #156)